L-homocysteine biosynthesis in Psychrobacter urativorans

Class: Amino-acid biosynthesis. Proteins placed by automatic annotation (unreviewed entries).

Sub-pathway: L-homocysteine from S-adenosyl-L-homocysteine
Step 1 of 1: adenosylhomocysteinase (EC 3.13.2.1). Genes: ahcY (AOC03_00345, A0A0M4T5X5)
  S-adenosyl-L-homocysteine + H2O = L-homocysteine + adenosine [RHEA:21708]
